Organism: Pseudonocardia petroleophila. Proteins placed by automatic annotation (unreviewed entries).

Sub-pathway: cob(II)yrinate a,c-diamide from precorrin-2 (aerobic route)
Step 9 of 10: hydrogenobyrinic acid a,c-diamide synthase (glutamine-hydrolyzing) (EC 6.3.5.9). Genes: cobB (H6H00_17490, A0A7G7MBA6)
  hydrogenobyrinate + 2 L-glutamine + 2 ATP + 2 H2O = hydrogenobyrinate a,c-diamide + 2 L-glutamate + 2 ADP + 2 phosphate + 2 H(+) [RHEA:12544]

Sub-pathway: adenosylcobalamin from cob(II)yrinate a,c-diamide
Step 2 of 7: corrinoid adenosyltransferase (EC 2.5.1.17). Genes: H6H00_13965 (A0A7G7MQ17)
  2 cob(II)yrinate a,c diamide + reduced [electron-transfer flavoprotein] + 2 ATP = 2 adenosylcob(III)yrinate a,c-diamide + 2 triphosphate + oxidized [electron-transfer flavoprotein] + 3 H(+) [RHEA:11528]
  2 cob(II)alamin + reduced [electron-transfer flavoprotein] + 2 ATP = 2 adenosylcob(III)alamin + 2 triphosphate + oxidized [electron-transfer flavoprotein] + 3 H(+) [RHEA:28671]
Step 5 of 7: adenosylcobinamide-phosphate guanylyltransferase (EC 2.7.7.62); adenosylcobinamide kinase (EC 2.7.1.156). Genes: H6H00_17685 (A0A7G7MBE0)
  adenosylcob(III)inamide phosphate + GTP + H(+) = adenosylcob(III)inamide-GDP + diphosphate [RHEA:22712]
  adenosylcob(III)inamide + ATP = adenosylcob(III)inamide phosphate + ADP + H(+) [RHEA:15769]
  adenosylcob(III)inamide + GTP = adenosylcob(III)inamide phosphate + GDP + H(+) [RHEA:15765]
Step 7 of 7: adenosylcobinamide-GDP ribazoletransferase (EC 2.7.8.26). Genes: cobS (H6H00_17675, A0A7G7MBD8)
  alpha-ribazole 5'-phosphate + adenosylcob(III)inamide-GDP = adenosylcob(III)alamin 5'-phosphate + GMP + H(+) [RHEA:23560]
  alpha-ribazole + adenosylcob(III)inamide-GDP = adenosylcob(III)alamin + GMP + H(+) [RHEA:16049]

Not placed at a step:
Other members. Genes: cobD (H6H00_17460, A0A7G7MBA0), cobQ (H6H00_17470, A0A7G7MBA2), cobM (H6H00_17500, A0A7G7MBA8), cbiE (H6H00_17505, A0A7G7MBA9), cobJ (H6H00_17510, A0A7G7MBB0), H6H00_17515 (A0A7G7MBB1), H6H00_17940 (A0A7G7MBI6), cbiN (H6H00_26245, A0A7G7MFL2), cbiM (H6H00_26250, A0A7G7MFL3)

Pathway: adenosylcobalamin biosynthesis (cofactor biosynthesis) in Pseudonocardia petroleophila.
